EMBL GEMs Amycolatopsis saalfeldensis DSM 44993: Membrane bioenergetics
Organism: Amycolatopsis saalfeldensis DSM 44993
3 reactions and 4 genes.
The model file names no subsystems; reactions are grouped by the subsystem or pathway that their identifiers have in BiGG, VMH, KEGG or MetaCyc, so a group may be only a fragment of its pathway.

- FMN + H+ + Nicotinamide adenine dinucleotide phosphate - reduced -> Nicotinamide adenine dinucleotide phosphate + Flavin mononucleotide reduced in the cytosol. FMN reductase  NADPH dependent, no gene assigned.
- H+ + Nicotinamide adenine dinucleotide - reduced + Menaquinone 7 -> Nicotinamide adenine dinucleotide + Menaquinol 7 in the cytosol. NADH dehydrogenase  Menaquinone 7  no proton, encoded by WP_091612382.1 or WP_091618183.1.
- 2 H+ [cytosol] + Nitrate [cytosol] + Menaquinol 7 [cytosol] -> H2O [cytosol] + Nitrite [cytosol] + 2 H+ [extracellular space] + Menaquinone 7 [cytosol]. Nitrate reductase, encoded by WP_091617960.1 and WP_091626113.1.

Genes: WP_091612382.1, WP_091618183.1, WP_091617960.1, WP_091626113.1